Glycine biosynthesis in Caballeronia insecticola

Class: Amino-acid biosynthesis. Proteins placed by automatic annotation (unreviewed entries).

Sub-pathway: glycine from L-serine
Step 1 of 1: glycine hydroxymethyltransferase (EC 2.1.2.1). Genes: glyA (BRPE64_ACDS22900, R4WID8), glyA (BRPE64_BCDS13820, R4WN20)
  (6R)-5,10-methylene-5,6,7,8-tetrahydrofolate + glycine + H2O = (6S)-5,6,7,8-tetrahydrofolate + L-serine [RHEA:15481]
